Glycosylphosphatidylinositol-anchor biosynthesis in Ciona intestinalis

Class: Glycolipid biosynthesis. Proteins placed by automatic annotation (unreviewed entries).

Other members. Genes: ENSCING00000007287.3 (F6S8C9), ENSCING00000011537.2 (F6W7R0), ENSCING00000012106.2 (F6X6G2), LOC100178746 (F6XP34), LOC100179414 (F6YMT8), ENSCING00000004551.3 (F6ZQH5), ENSCING00000016214.2 (F6ZRT4), ENSCING00000007706.3 (F7A2R6), ENSCING00000019940.1 (H2XP51), ENSCING00000021675.1 (H2XVJ7), LOC100177059 (H2Y1C4)
